2-deoxy-D-ribose 1-phosphate degradation in Photorhabdus luminescens

Class: Carbohydrate degradation. Proteins placed by automatic annotation (unreviewed entries).

Sub-pathway: D-glyceraldehyde 3-phosphate and acetaldehyde from 2-deoxy-alpha-D-ribose 1-phosphate
Step 2 of 2: deoxyribose-phosphate aldolase (EC 4.1.2.4). Genes: deoC (SAMN02982990_03634, A0A1G5RAC3)
  2-deoxy-D-ribose 5-phosphate = D-glyceraldehyde 3-phosphate + acetaldehyde [RHEA:12821]
